# Gorai.003G091700 targets

Organism: Gossypium raimondii
Source: PlantRegMap
Method: promoter scan with the factor's binding motif, no further support

Genes with the motif in their promoter (459):
Gorai.001G012200, Gorai.001G016800, Gorai.001G016900, Gorai.001G018900, Gorai.001G020300, Gorai.001G021400, Gorai.001G031100, Gorai.001G035400, Gorai.001G036700, Gorai.001G039000, Gorai.001G040400, Gorai.001G052300, Gorai.001G060200, Gorai.001G060400, Gorai.001G066900, Gorai.001G069700, Gorai.001G077700, Gorai.001G090800, Gorai.001G098800, Gorai.001G103400, Gorai.001G119200, Gorai.001G129800, Gorai.001G139100, Gorai.001G142800, Gorai.001G145800,
Gorai.001G153000, Gorai.001G156100, Gorai.001G158500, Gorai.001G177900, Gorai.001G187200, Gorai.001G192100, Gorai.001G194100, Gorai.001G199500, Gorai.001G200400, Gorai.001G205100, Gorai.001G208400, Gorai.001G209300, Gorai.001G213800, Gorai.001G218200, Gorai.001G220600, Gorai.001G229700, Gorai.001G230400, Gorai.001G244800, Gorai.001G245200, Gorai.001G245300, Gorai.001G245600, Gorai.001G245900, Gorai.001G249500, Gorai.001G266200, Gorai.001G266700,
Gorai.001G272800, Gorai.002G019600, Gorai.002G028000, Gorai.002G032400, Gorai.002G036800, Gorai.002G055000, Gorai.002G062800, Gorai.002G068300, Gorai.002G073700, Gorai.002G081100, Gorai.002G082400, Gorai.002G083100, Gorai.002G094000, Gorai.002G109500, Gorai.002G111200, Gorai.002G111300, Gorai.002G123100, Gorai.002G125500, Gorai.002G142300, Gorai.002G148200, Gorai.002G150800, Gorai.002G153800, Gorai.002G172400, Gorai.002G186400, Gorai.002G198700,
Gorai.002G199400, Gorai.002G202700, Gorai.002G203900, Gorai.002G204200, Gorai.002G204500, Gorai.002G204700, Gorai.002G204900, Gorai.002G207400, Gorai.002G238400, Gorai.002G240800, Gorai.002G258000, Gorai.002G258500, Gorai.002G262600, Gorai.003G019200, Gorai.003G023900, Gorai.003G044500, Gorai.003G048700, Gorai.003G051500, Gorai.003G055600, Gorai.003G069500, Gorai.003G071900, Gorai.003G072200, Gorai.003G085200, Gorai.003G106200, Gorai.003G111700,
Gorai.003G113600, Gorai.003G117000, Gorai.003G150000, Gorai.003G152200, Gorai.003G153600, Gorai.003G160600, Gorai.003G175300, Gorai.003G178400, Gorai.004G006700, Gorai.004G008100, Gorai.004G017600, Gorai.004G027600, Gorai.004G040100, Gorai.004G070700, Gorai.004G073100, Gorai.004G073700, Gorai.004G074300, Gorai.004G081800, Gorai.004G086600, Gorai.004G104400, Gorai.004G106600, Gorai.004G110000, Gorai.004G122700, Gorai.004G124300, Gorai.004G131000,
Gorai.004G131100, Gorai.004G131900, Gorai.004G134100, Gorai.004G138600, Gorai.004G140100, Gorai.004G143700, Gorai.004G147100, Gorai.004G149700, Gorai.004G162100, Gorai.004G168100, Gorai.004G168500, Gorai.004G172000, Gorai.004G188600, Gorai.004G195300, Gorai.004G196500, Gorai.004G198800, Gorai.004G205500, Gorai.004G208800, Gorai.004G212000, Gorai.004G212300, Gorai.004G219300, Gorai.004G220700, Gorai.004G225400, Gorai.004G244200, Gorai.004G265200,
Gorai.004G265300, Gorai.004G293900, Gorai.005G000900, Gorai.005G009100, Gorai.005G010400, Gorai.005G010700, Gorai.005G013000, Gorai.005G036100, Gorai.005G062900, Gorai.005G063000, Gorai.005G063100, Gorai.005G063500, Gorai.005G064600, Gorai.005G069000, Gorai.005G072700, Gorai.005G090400, Gorai.005G100800, Gorai.005G102900, Gorai.005G103300, Gorai.005G124400, Gorai.005G126900, Gorai.005G134500, Gorai.005G145300, Gorai.005G146300, Gorai.005G167200,
Gorai.005G171000, Gorai.005G191100, Gorai.005G192100, Gorai.005G194700, Gorai.005G208200, Gorai.005G211600, Gorai.005G211800, Gorai.005G227400, Gorai.005G233400, Gorai.005G235000, Gorai.005G244100, Gorai.005G257300, Gorai.005G258000, Gorai.005G265200, Gorai.006G005200, Gorai.006G010200, Gorai.006G015700, Gorai.006G015800, Gorai.006G015900, Gorai.006G016000, Gorai.006G016300, Gorai.006G022600, Gorai.006G025300, Gorai.006G042100, Gorai.006G043600,
Gorai.006G055000, Gorai.006G060800, Gorai.006G076200, Gorai.006G077900, Gorai.006G080400, Gorai.006G081900, Gorai.006G084700, Gorai.006G087100, Gorai.006G110000, Gorai.006G122100, Gorai.006G135400, Gorai.006G147900, Gorai.006G148600, Gorai.006G149700, Gorai.006G151400, Gorai.006G158100, Gorai.006G158600, Gorai.006G161900, Gorai.006G169300, Gorai.006G174000, Gorai.006G178500, Gorai.006G183800, Gorai.006G189500, Gorai.006G191800, Gorai.006G207600,
Gorai.006G212300, Gorai.006G212800, Gorai.006G238400, Gorai.006G239800, Gorai.006G261100, Gorai.007G010900, Gorai.007G020800, Gorai.007G047700, Gorai.007G060300, Gorai.007G063700, Gorai.007G064600, Gorai.007G066700, Gorai.007G087300, Gorai.007G088500, Gorai.007G107100, Gorai.007G110200, Gorai.007G114500, Gorai.007G123400, Gorai.007G136300, Gorai.007G144700, Gorai.007G153900, Gorai.007G161000, Gorai.007G176900, Gorai.007G196300, Gorai.007G201700,
Gorai.007G210000, Gorai.007G248200, Gorai.007G260500, Gorai.007G298400, Gorai.007G312000, Gorai.007G314300, Gorai.007G314700, Gorai.007G338600, Gorai.008G007800, Gorai.008G009500, Gorai.008G017300, Gorai.008G019400, Gorai.008G021300, Gorai.008G025200, Gorai.008G035800, Gorai.008G040700, Gorai.008G049200, Gorai.008G049900, Gorai.008G062900, Gorai.008G073200, Gorai.008G076900, Gorai.008G078500, Gorai.008G100900, Gorai.008G107100, Gorai.008G142300,
Gorai.008G173500, Gorai.008G182300, Gorai.008G183200, Gorai.008G192900, Gorai.008G201900, Gorai.008G215000, Gorai.008G216100, Gorai.008G226700, Gorai.008G235500, Gorai.008G246900, Gorai.008G247000, Gorai.008G249000, Gorai.008G251200, Gorai.008G251300, Gorai.008G256200, Gorai.008G261100, Gorai.008G269200, Gorai.008G293600, Gorai.009G013700, Gorai.009G032200, Gorai.009G033400, Gorai.009G046400, Gorai.009G067200, Gorai.009G082800, Gorai.009G098100,
Gorai.009G100400, Gorai.009G107600, Gorai.009G109900, Gorai.009G127200, Gorai.009G135300, Gorai.009G148200, Gorai.009G159800, Gorai.009G175300, Gorai.009G180100, Gorai.009G213400, Gorai.009G233600, Gorai.009G234400, Gorai.009G242800, Gorai.009G243500, Gorai.009G245100, Gorai.009G249200, Gorai.009G250700, Gorai.009G265100, Gorai.009G267100, Gorai.009G287800, Gorai.009G296700, Gorai.009G306700, Gorai.009G314400, Gorai.009G329800, Gorai.009G353000,
Gorai.009G367500, Gorai.009G369700, Gorai.009G371400, Gorai.009G406700, Gorai.009G409700, Gorai.009G415000, Gorai.009G418500, Gorai.009G418900, Gorai.009G425500, Gorai.009G432600, Gorai.009G440000, Gorai.009G443600, Gorai.009G448400, Gorai.009G453600, Gorai.009G455700, Gorai.009G456000, Gorai.010G003000, Gorai.010G004400, Gorai.010G014300, Gorai.010G048300, Gorai.010G051600, Gorai.010G060900, Gorai.010G076600, Gorai.010G118800, Gorai.010G121100,
Gorai.010G123900, Gorai.010G128800, Gorai.010G133100, Gorai.010G158700, Gorai.010G163100, Gorai.010G167800, Gorai.010G169600, Gorai.010G174000, Gorai.010G184200, Gorai.010G187100, Gorai.010G189400, Gorai.010G202100, Gorai.010G202400, Gorai.010G202900, Gorai.010G204300, Gorai.010G222800, Gorai.010G224500, Gorai.010G225900, Gorai.010G229600, Gorai.010G238200, Gorai.011G039700, Gorai.011G044600, Gorai.011G045900, Gorai.011G053200, Gorai.011G057100,
Gorai.011G084600, Gorai.011G088500, Gorai.011G092900, Gorai.011G095800, Gorai.011G096200, Gorai.011G118000, Gorai.011G134000, Gorai.011G138500, Gorai.011G139000, Gorai.011G144800, Gorai.011G145000, Gorai.011G150500, Gorai.011G154200, Gorai.011G169900, Gorai.011G175600, Gorai.011G192400, Gorai.011G203700, Gorai.011G218700, Gorai.011G225000, Gorai.011G226200, Gorai.011G246200, Gorai.011G254200, Gorai.011G255600, Gorai.011G256600, Gorai.011G259700,
Gorai.011G268700, Gorai.011G272600, Gorai.011G284700, Gorai.011G285300, Gorai.011G294800, Gorai.012G016000, Gorai.012G020200, Gorai.012G030600, Gorai.012G044100, Gorai.012G045000, Gorai.012G049000, Gorai.012G057800, Gorai.012G067100, Gorai.012G072600, Gorai.012G084900, Gorai.012G089500, Gorai.012G099500, Gorai.012G101200, Gorai.012G101500, Gorai.012G108900, Gorai.012G121200, Gorai.012G134900, Gorai.012G136700, Gorai.012G145500, Gorai.012G157300,
Gorai.012G160000, Gorai.012G164600, Gorai.012G164900, Gorai.012G184700, Gorai.013G026600, Gorai.013G033500, Gorai.013G068800, Gorai.013G089200, Gorai.013G093900, Gorai.013G119800, Gorai.013G120100, Gorai.013G120700, Gorai.013G126800, Gorai.013G133100, Gorai.013G139100, Gorai.013G143900, Gorai.013G146000, Gorai.013G159400, Gorai.013G165300, Gorai.013G175900, Gorai.013G179900, Gorai.013G180600, Gorai.013G181500, Gorai.013G206300, Gorai.013G209300,
Gorai.013G224000, Gorai.013G225400, Gorai.013G239500, Gorai.013G239600, Gorai.N005500, Gorai.N009900, Gorai.N014700, Gorai.N019200, Gorai.N025800
